Peptidoglycan biosynthesis in Corynebacterium canis
Subsystem of 679663.3 (emmamglass/ProbioticsAndWomensHealth), a genome-scale metabolic model of Corynebacterium canis. It holds 8 reactions and 12 genes.
The model file names no subsystems; reactions are grouped by the subsystem or pathway that their identifiers have in BiGG, VMH, KEGG or MetaCyc, so a group may be only a fragment of its pathway.
Gene identifiers with a prefix, such as cop:CP31_05680, appear to be sequence matches in KEGG and can belong to other species.

1. Undecaprenyl-diphosphate phosphohydrolase (rxn03901_c), EC 3.6.1.27
   Bactoprenyl diphosphate + H2O => Phosphate + 2 H+ + Undecaprenylphosphate  (cytosol)
   Genes: cop:CP31_05680 or cmd:B841_12005 or cgj:AR0_14010 or pace:A6070_11185

2. Udpmurac(Oyl-L-Ala-D-Gamma-Glu-L-Lys-D-Ala-D-Ala):Undecaprenyl-Phosphate Phospho-N-Acetylmuramoyl-Pentapeptide-Transferase (rxn03903_c), EC 2.7.8.13
   UDPMurAc(oyl-L-Ala-D-gamma-Glu-L-Lys-D-Ala-D-Ala) + Undecaprenylphosphate <=> MurAc(oyl-L-Ala-D-gamma-Glu-L-Lys-D-Ala-D-Ala)-diphospho- undecaprenol + UMP  (cytosol)
   Genes: cei:CEPID_08370

3. Udp-N-Acetylmuramoyl-L-Alanyl-Gamma-D-Glutamyl-Meso-2,6-Diaminopimeloyl-D-Alanyl-D-Alanine:Undecaprenyl-Phosphate Phospho-N-Acetylmuramoyl-Pentapeptide-Transferase (rxn03904_c), EC 2.7.8.13
   UDP-N-acetylmuramoyl-L-alanyl-D-glutamyl-6-carboxy-L-lysyl-D-alanyl- D-alanine + Undecaprenylphosphate <=> Undecaprenyl-diphospho-N-acetylmuramoyl-L-alanyl-D-glutamyl-meso-2-6-diaminopimeloyl-D-alanyl-D-alanine + UMP  (cytosol)
   Genes: cei:CEPID_08370

4. Udp-N-Acetyl-D-Glucosamine:Undecaprenyl-Diphospho-N-Acetylmuramoyl-L-Alanyl-Gamma-D-Glutamyl-Meso-2,6-Diaminopimeloyl-D-Alanyl-D-Alanine 4-Beta-N-Acetylglucosaminlytransferase (rxn03408_c), EC 2.4.1.227
   Undecaprenyl-diphospho-N-acetylmuramoyl-L-alanyl-D-glutamyl-meso-2-6-diaminopimeloyl-D-alanyl-D-alanine + UDP-N-acetylglucosamine <=> Undecaprenyl-diphospho-N-acetylmuramoyl--N-acetylglucosamine-L-ala-D-glu-meso-2-6-diaminopimeloyl-D-ala-D-ala + UDP  (cytosol)
   Genes: cfk:CFRA_08080 or lxy:O159_16300 or asu:Asuc_1932

5. Udp-N-Acetyl-D-Glucosamine:N-Acetyl-Alpha-D-Muramyl(Oyl-L-Ala-Gamma-D-Glu-L-Lys-D-Ala-D-Ala)-Diphosphoundecaprenol 4-Beta-N-Acetylglucosaminlytransferase (rxn03933_c), EC 2.4.1.227
   UDP-N-acetylglucosamine + MurAc(oyl-L-Ala-D-gamma-Glu-L-Lys-D-Ala-D-Ala)-diphospho- undecaprenol <=> Undecaprenyl-diphospho-N-acetylmuramoyl-(N-acetylglucosamine)-L-alanyl-gamma-D-glutamyl-L-lysyl-D-alanyl-D-alanine + UDP  (cytosol)
   Genes: cfk:CFRA_08080 or lxy:O159_16300 or asu:Asuc_1932

6. Udp-N-Acetylmuramoyl-L-Alanyl-D-Glutamyl-L-Lysine:Alanyl-D-Alanine Ligase (Adp-Forming) (rxn03140_c), EC 6.3.2.10
   UDP-N-acetylmuramoyl-L-alanyl-D-glutamyl-L-lysine + ATP + Ala-Ala <=> UDP-N-acetylmuramoyl-L-alanyl-D-glutamyl-L-lysyl-D-alanyl-D-alanine + ADP + Phosphate + H+  (cytosol)
   Genes: ahl:AHTJS_01325 or slac:SKTS_14590 or ccn:H924_09100 or hmo:HM1_1592

7. UDP-N-acetylmuramoyl-L-alanyl-D-glutamate:L-lysine ligase (rxn02010_c), EC 6.3.2.7
   ATP + L-Lysine + UDP-N-acetylmuramoyl-L-alanyl-D-glutamate => UDP-N-acetylmuramoyl-L-alanyl-gamma-D-glutamyl-L-lysine + ADP + Phosphate + H+  (cytosol)

8. UDP-N-acetylmuramoyl-L-alanyl-D-glutamyl-L-lysine:alanyl-D-alanine (rxn03141_c), EC 6.3.2.10
   UDP-N-acetylmuramoyl-L-alanyl-gamma-D-glutamyl-L-lysine + ATP + Ala-Ala => UDPMurAc(oyl-L-Ala-D-gamma-Glu-L-Lys-D-Ala-D-Ala) + ADP + Phosphate + H+  (cytosol)